EMBL GEMs Mucinivorans hirudinis: Central Metabolism
Organism: Mucinivorans hirudinis
4 reactions and 5 genes.
The model file names no subsystems; reactions are grouped by the subsystem or pathway that their identifiers have in BiGG, VMH, KEGG or MetaCyc, so a group may be only a fragment of its pathway.

- Menaquinone 8 [cytosol] + Succinate [cytosol] + 2 H+ [periplasm] → Fumarate [cytosol] + 2 H+ [cytosol] + Menaquinol 8 [cytosol]. Fumarate reductase / succinate dehydrogenase (irreversible) (periplasmic, membrane potential dissipating), encoded by WP_038653469.1 and WP_038653472.1 and WP_038657164.1.
- Butanoyl-CoA ⇌ Isobutyryl-CoA in the cytosol. Isobutyryl-CoA mutase (EC 5.4.99.13), no gene assigned.
- Myo-Inositol + Nicotinamide adenine dinucleotide → H+ + Nicotinamide adenine dinucleotide - reduced + 2-Inosose in the cytosol. Inositol 2-dehydrogenase (EC 1.1.1.18), encoded by WP_038656508.1.
- ATP + Phosphate + Pyruvate → AMP + H+ + Phosphoenolpyruvate + Diphosphate in the cytosol. Pyruvate,phosphate dikinase. (EC 2.7.9.1), encoded by WP_038654408.1.

Genes: WP_038653469.1, WP_038653472.1, WP_038657164.1, WP_038656508.1, WP_038654408.1